Mild drought

Organism: Daucus carota
Source: Plant Reactome R-DCA-9928970

Inferred computationally, by protein orthology, from the curated rice pathway; names of forms and residue numbers follow that pathway's proteins.

Parent pathway: Flowering under drought stress
Child pathways:
- Drought escape (DE) via ABA-dependent pathway
- Drought escape (DE) via ABA-independent pathway

Genes (sub-pathways included) (9): DCAR_007537, LOC108193559, LOC108199276, LOC108202169, LOC108205797, LOC108222970, LOC108223327, LOC108223404, LOC108225746